Pathway: Lipopolysaccharide biosynthesis - Stanieria sp. NIES-3757
KEGG pathway stan00540
Organism: Stanieria sp. NIES-3757 (Prokaryotes > Bacteria > Cyanobacteriota > Stanieria)
Projected from a reference pathway through KEGG orthologs, so not all of it need apply to this organism.
Class: Metabolism > Glycan biosynthesis and metabolism

[Reactions]
UDP-N-acetyl-alpha-D-glucosamine => UDP-3-O-(3-hydroxytetradecanoyl)-N-acetylglucosamine. (3R)-3-Hydroxytetradecanoyl-[acyl-carrier protein] + UDP-N-acetyl-alpha-D-glucosamine <=> Acyl-carrier protein + UDP-3-O-(3-hydroxytetradecanoyl)-N-acetylglucosamine (R04567, EC 2.3.1.129). Catalysed by UDP-N-acetylglucosamine acyltransferase: lpxA (STA3757_02930).
UDP-3-O-(3-hydroxytetradecanoyl)-N-acetylglucosamine => UDP-3-O-(3-hydroxytetradecanoyl)-D-glucosamine. UDP-3-O-(3-hydroxytetradecanoyl)-N-acetylglucosamine + H2O <=> UDP-3-O-(3-hydroxytetradecanoyl)-D-glucosamine + Acetate (R04587, EC 3.5.1.108). Catalysed by UDP-3-O-[3-hydroxymyristoyl] N-acetylglucosamine deacetylase: lpxC (STA3757_02910).
UDP-3-O-(3-hydroxytetradecanoyl)-D-glucosamine => UDP-2,3-bis(3-hydroxytetradecanoyl)glucosamine. UDP-3-O-(3-hydroxytetradecanoyl)-D-glucosamine + (3R)-3-Hydroxytetradecanoyl-[acyl-carrier protein] <=> UDP-2,3-bis(3-hydroxytetradecanoyl)glucosamine + Acyl-carrier protein (R04550, EC 2.3.1.191). Catalysed by UDP-3-O-[3-hydroxymyristoyl] glucosamine N-acyltransferase: STA3757_21440.
UDP-2,3-bis(3-hydroxytetradecanoyl)glucosamine + Lipid X => Lipid A disaccharide. UDP-2,3-bis(3-hydroxytetradecanoyl)glucosamine + Lipid X <=> UDP + Lipid A disaccharide (R04606, EC 2.4.1.182). Catalysed by lipid-A-disaccharide synthase: lpxB (STA3757_02940).
